Beta-ketoadipate pathway in Aerolutibacter ruishenii

Class: Aromatic compound metabolism. Proteins placed by automatic annotation (unreviewed entries).

Sub-pathway: 5-oxo-4,5-dihydro-2-furylacetate from catechol
Step 1 of 3: catechol 1,2-dioxygenase (EC 1.13.11.1). Genes: IP93_01540 (A0A562LVU5)
  catechol + O2 = cis,cis-muconate + 2 H(+) [RHEA:23852]
Step 3 of 3: muconolactone Delta-isomerase (EC 5.3.3.4). Genes: IP93_01539 (A0A562LVG2)
  (S)-muconolactone = (4,5-dihydro-5-oxofuran-2-yl)-acetate [RHEA:12348]
